Organism: Hordeum vulgare
Source: MapMan bin assignment (PLAZA 5.0)

Component (1):
Horvu_MOREX_6H01G327000

Positioning component (1):
Horvu_MOREX_1H01G615100

MapMan bin: Protein biosynthesis > translation initiation > eIF2A-eIF5B initiator tRNA carrier complex
Identifier: 17.4.3
Parent bin: Protein biosynthesis > translation initiation
Child terms with annotated genes: Protein biosynthesis > translation initiation > eIF2A-eIF5B initiator tRNA carrier complex > component eIF2A (1); Protein biosynthesis > translation initiation > eIF2A-eIF5B initiator tRNA carrier complex > Met-tRNA positioning component eIF5B (1)
